Clusters of the STRING functional association network
Organism: Roseibium album

Cell shape, and Cell division site: ftsZ, ftsA, ftsQ, ddlB, murB, murC, murG, ftsW, murD, mraY, murF, murE, ftsI, CTQ76184.1, rsmH, mraZ
Cell shape, and POTRA domain: ftsQ, ddlB, murB, murC, murG, ftsW, murD, mraY, murF, murE, ftsI
Mur ligase, central, and Acetylglucosaminyltransferase activity: murG, murD, mraY, murF, murE
Transglycosylase, and Peptidase S11, D-alanyl-D-alanine carboxypeptidase A: ycfS, CTQ67136.1, pbpF_1, pbpG, dacC_1, pbpF_2, dacF, CTQ78567.1, ynhG_3, dacC_2, mrcA_2
Serine-type D-Ala-D-Ala carboxypeptidase activity, and Transglycosylase: pbpG, pbpF_2, dacF, dacC_2, mrcA_2
CoA-ligase, and e3 binding domain: sucD_2, sucC_2, sucA, sucB, lpd3_2
Mixed, incl. Thioredoxin, and DUF218 domain: CTQ64454.1, bdbD_1, ftsE, CTQ72033.1, CTQ72036.1
Ppx/GppA phosphatase, and Polyphosphate kinase activity: gppA_1, ppk, rsh, gppA_2, CTQ80619.1
Mixed, incl. Vitamin B6 metabolism, and tRNA threonylcarbamoyladenosine modification: rimN, CTQ64890.1, pdxH, apaG, CTQ69188.1, gcp_1, CTQ71820.1, CTQ72440.1, pdxA2, CTQ73356.1, pdxJ, ysnE, pdxA, rsmA, era, gcp_2, CTQ78914.1, fur_2, CTQ78919.1, miaB, ybeZ, ybeY, tlyC_2, lnt, CTQ79152.1
Mixed, incl. tRNA threonylcarbamoyladenosine modification, and Arginine biosynthetic process: rimN, CTQ69188.1, gcp_1, CTQ71820.1, CTQ72440.1, CTQ73356.1, ysnE, gcp_2, CTQ78914.1, fur_2, CTQ78919.1, miaB, ybeZ, ybeY, tlyC_2, lnt, CTQ79152.1
Mixed, incl. TRAM domain, and Cell killing: miaB, ybeZ, ybeY, tlyC_2, lnt
tRNA threonylcarbamoyladenosine modification, and Telomere recombination: rimN, CTQ69188.1, gcp_1, gcp_2, CTQ79152.1
Pyridoxine metabolic process, and K Homology domain, type 2: apaG, pdxA2, pdxJ, pdxA, rsmA, era
Prohibitin homologues, and Peptidase M41: CTQ66134.1, ftsH, ybbJ, hflK_1, CTQ71937.1, glpG, hflC, hflK_2, CTQ76795.1, ftsH4, amiA
Peptidase M41, and Prohibitin homologues: CTQ66134.1, ftsH, hflC, hflK_2, ftsH4
Mixed, incl. RNA 2-O ribose methyltransferase substrate binding, and Glycosyl hydrolase, all-beta: mcp4_15, rlmI, aviRb, CTQ79851.1, CTQ79853.1
Mixed, incl. 3Fe-4S, and CarD-like/TRCF domain: fdxA_2, CTQ71605.1, carD, CTQ71612.1, rpoH_2
Mixed, incl. Protein lipoylation, and TAT protein transport complex: lspA, lipL, CTQ71286.1, lipB, slyD, lipA, phnP, ycfH, rlpA, nlpD, pcm_2, tatC, tatB
Mixed, incl. Protein lipoylation, and Rare lipoprotein A: lipL, CTQ71286.1, lipB, lipA, phnP, ycfH, rlpA
Mixed, incl. TAT protein transport complex, and LysM domain: lspA, slyD, nlpD, pcm_2, tatC, tatB
acetyl-CoA biosynthetic process, and Pyruvate flavodoxin/ferredoxin oxidoreductase, pyrimidine binding domain: CTQ63925.1, korB, korA, betB_2, acsA_1, acsA_3, acsA_4, napF, CTQ74433.1, pta, ackA_1
Mixed, incl. RNA-DNA hybrid ribonuclease activity, and Homoserine kinase activity: dagK, rnhA, thrB_1, rnhB, CTQ64486.1, CTQ64489.1
acetyl-CoA biosynthetic process: betB_2, acsA_1, acsA_3, acsA_4, pta, ackA_1
Mixed, incl. Phenylalanine, tyrosine and tryptophan biosynthesis, and Arginine biosynthesis: thrC, pchB, aroC, aruC, argF, aroQ, argH1_1, ilvE_1, CTQ69919.1, lysC, argJ, CTQ70449.1, ygeX_1, asd2, argG, aroB, aroK, tyrC, hisC2, CTQ71889.1, argH1_2, lysA, dapL, argC, tyrA, aroE, trpF, trpB, trpA, argE_1, CTQ74292.1, ybdL, aruH_2, CTQ76873.1, hom, alaC, trpE, aroH, dapA_4, dapB, pheA, aroA, argB, dapD, dapE_2, pabB, patA_3, trpC, trpD, dgdA_2, CTQ80854.1, CTQ80855.1
Mixed, incl. Arginine biosynthesis, and Lysine biosynthesis: thrC, aruC, argF, argH1_1, ilvE_1, CTQ69919.1, lysC, argJ, ygeX_1, asd2, argG, argH1_2, lysA, dapL, argC, argE_1, aruH_2, hom, alaC, dapA_4, dapB, argB, dapD, dapE_2, patA_3, dgdA_2
Lysine biosynthesis, and Threonine biosynthetic process: thrC, ilvE_1, lysC, ygeX_1, asd2, lysA, aruH_2, hom, alaC, dapA_4, dapB, dapD, dgdA_2
Threonine biosynthetic process: thrC, ilvE_1, lysC, asd2, hom, dgdA_2
Arginine biosynthesis, and Ornithine carbamoyltransferase: aruC, argF, argH1_1, CTQ69919.1, argJ, argG, argH1_2, dapL, argC, argE_1, argB, dapE_2, patA_3
Arginine biosynthesis: aruC, argF, argJ, argC, argB
Aromatic amino acid family biosynthetic process, and Chorismate mutase type II: pchB, aroC, aroQ, CTQ70449.1, aroB, aroK, tyrC, hisC2, CTQ71889.1, tyrA, aroE, trpF, trpB, trpA, CTQ76873.1, trpE, aroH, pheA, aroA, pabB, trpC, trpD
Aromatic amino acid biosynthesis, and Chorismate mutase type II: pchB, aroC, aroQ, CTQ70449.1, aroB, aroK, tyrA, aroE, trpF, trpB, trpA, trpE, aroH, aroA, pabB, trpC, trpD
Chorismate biosynthetic process: aroC, CTQ70449.1, aroB, aroK, aroE, aroA
Tryptophan biosynthesis: trpF, trpB, trpA, trpC, trpD
Novobiocin biosynthesis, and L-phenylalanine metabolic process: tyrC, hisC2, CTQ71889.1, CTQ76873.1, pheA
Pyruvate flavodoxin/ferredoxin oxidoreductase, pyrimidine binding domain, and CoA binding domain: CTQ63925.1, korB, korA, napF, CTQ74433.1
Branched-chain amino acid biosynthetic process, and Pyridoxal-phosphate dependent enzyme: mdlC, ilvB1_1, tdcB_1, leuB_1, ilvA, ilvE_2, leuB_2, leuD_1, leuC_1, araC_1, ilvE_3, tdcB_3, ilvX, ilvI_1, ilvH, ilvC, leuA_1, ilvE_4, ilvD, leuA_2, lrp_13, ygeX_2, araC_3, dat, hicd, leuD_2, leuC_2, amnD, ygeX_3, ttuC
Branched-chain amino acid biosynthetic process, and Taurine catabolic process: mdlC, ilvB1_1, leuB_1, ilvA, ilvE_2, leuB_2, leuD_1, leuC_1, araC_1, ilvE_3, tdcB_3, ilvI_1, ilvH, ilvC, leuA_1, ilvE_4, ilvD, leuA_2, araC_3, dat, hicd, leuD_2, leuC_2, ttuC
Leucine biosynthetic process, and Taurine catabolic process: mdlC, ilvB1_1, leuB_1, ilvA, leuB_2, leuD_1, leuC_1, tdcB_3, ilvI_1, ilvH, ilvC, leuA_1, hicd, leuD_2, leuC_2, ttuC
Leucine biosynthesis, and 3-isopropylmalate dehydrogenase activity: leuB_1, leuB_2, leuD_1, leuC_1, ilvI_1, ilvH, ilvC, leuA_1, hicd, leuD_2, leuC_2
Branched-chain amino acid biosynthesis: leuB_2, leuD_1, ilvI_1, ilvH, ilvC, leuC_2
